L-lysine degradation via saccharopine pathway in Varanus komodoensis

Class: Amino-acid degradation. Proteins placed by automatic annotation (unreviewed entries).

Sub-pathway: glutaryl-CoA from L-lysine
Step 1 of 6: saccharopine dehydrogenase (NADP(+), L-lysine-forming) (EC 1.5.1.8); saccharopine dehydrogenase (NAD(+), L-glutamate-forming) (EC 1.5.1.9). Genes: AASS (A0A8D2LKQ9)
  L-saccharopine + NADP(+) + H2O = L-lysine + 2-oxoglutarate + NADPH + H(+) [RHEA:19373]
  L-saccharopine + NAD(+) + H2O = (S)-2-amino-6-oxohexanoate + L-glutamate + NADH + H(+) [RHEA:24520]
Step 1 of 6: saccharopine dehydrogenase (NAD(+), L-glutamate-forming) (EC 1.5.1.9); saccharopine dehydrogenase (NADP(+), L-lysine-forming) (EC 1.5.1.8). Genes: AASS (A0A8D2LKZ1)
  L-saccharopine + NAD(+) + H2O = (S)-2-amino-6-oxohexanoate + L-glutamate + NADH + H(+) [RHEA:24520]
  L-saccharopine + NADP(+) + H2O = L-lysine + 2-oxoglutarate + NADPH + H(+) [RHEA:19373]

Not placed at a step:
Other members. Genes: DLST (A0A8D2Q764)
